O-Antigen nucleotide sugar biosynthesis - Desulfohalobium retbaense
KEGG pathway drt00541
Organism: Desulfohalobium retbaense (Prokaryotes > Bacteria > Thermodesulfobacteriota > Desulfohalobium)
The steps and any description are KEGG's general ones. This genome's genes are matched to them by orthology.
Class: Metabolism > Glycan biosynthesis and metabolism

ADP-LDmanHep biosynthesis, sedoheptulose-7P => ADP-LDmanHep (module M00064, complete in this genome):
1. Sedoheptulose 7-phosphate <=> D-glycero-beta-D-manno-Heptose 7-phosphate (R05645, EC 5.3.1.28). Catalysed by D-sedoheptulose 7-phosphate isomerase: Dret_0686.
2. D-glycero-beta-D-manno-Heptose 7-phosphate => D-glycero-beta-D-manno-Heptose 1,7-bisphosphate. ATP + D-glycero-beta-D-manno-Heptose 7-phosphate <=> ADP + D-glycero-beta-D-manno-Heptose 1,7-bisphosphate (R05646, EC 2.7.1.167). Catalysed by D-glycero-beta-D-manno-heptose-7-phosphate kinase: Dret_0005.
3. D-glycero-beta-D-manno-Heptose 1,7-bisphosphate => D-glycero-beta-D-manno-Heptose 1-phosphate. D-glycero-beta-D-manno-Heptose 1,7-bisphosphate + H2O <=> D-glycero-beta-D-manno-Heptose 1-phosphate + Orthophosphate (R05647, EC 3.1.3.82). Catalysed by D-glycero-D-manno-heptose 1,7-bisphosphate phosphatase: Dret_0979.
4. D-glycero-beta-D-manno-Heptose 1-phosphate => ADP-D-glycero-beta-D-manno-heptose. ATP + D-glycero-beta-D-manno-Heptose 1-phosphate <=> Diphosphate + ADP-D-glycero-beta-D-manno-heptose (R05644, EC 2.7.7.70). Catalysed by D-glycero-beta-D-manno-heptose 1-phosphate adenylyltransferase: Dret_2277.
5. ADP-D-glycero-beta-D-manno-heptose <=> ADP-L-glycero-beta-D-manno-heptose (R05176, EC 5.1.3.20). Catalysed by ADP-L-glycero-D-manno-heptose 6-epimerase: Dret_1086.

CMP-KDO biosynthesis, ribulose-5P => CMP-KDO (module M00063, complete in this genome):
1. D-Ribulose 5-phosphate <=> D-Arabinose 5-phosphate. D-Arabinose 5-phosphate <=> D-Ribulose 5-phosphate (R01530, EC 5.3.1.13). Catalysed by arabinose-5-phosphate isomerase: Dret_0322.
2. D-Arabinose 5-phosphate => 3-Deoxy-D-manno-octulosonate 8-phosphate. 3-Deoxy-D-manno-octulosonate 8-phosphate + Orthophosphate <=> Phosphoenolpyruvate + D-Arabinose 5-phosphate + H2O (R03254, EC 2.5.1.55). Catalysed by 2-dehydro-3-deoxyphosphooctonate aldolase (KDO 8-P synthase): Dret_1606.
3. 3-Deoxy-D-manno-octulosonate 8-phosphate => 3-Deoxy-D-manno-octulosonate. 3-Deoxy-D-manno-octulosonate 8-phosphate + H2O <=> 3-Deoxy-D-manno-octulosonate + Orthophosphate (R03350, EC 3.1.3.45). Catalysed by 3-deoxy-D-manno-octulosonate 8-phosphate phosphatase (KDO 8-P phosphatase): Dret_1605.
4. 3-Deoxy-D-manno-octulosonate => CMP-3-deoxy-D-manno-octulosonate. CTP + 3-Deoxy-D-manno-octulosonate <=> Diphosphate + CMP-3-deoxy-D-manno-octulosonate (R03351, EC 2.7.7.38). Catalysed by 3-deoxy-manno-octulosonate cytidylyltransferase (CMP-KDO synthetase): Dret_1072.

dTDP-L-Rha biosynthesis, Glc-1P => dTDP-L-Rha (module M00793, partly present):
1. D-Glucose 1-phosphate => dTDP-glucose. dTTP + D-Glucose 1-phosphate <=> Diphosphate + dTDP-glucose (R02328, EC 2.7.7.24). Catalysed by glucose-1-phosphate thymidylyltransferase: Dret_0153.
2. dTDP-glucose => dTDP-4-oxo-6-deoxy-D-glucose. dTDP-glucose <=> dTDP-4-oxo-6-deoxy-D-glucose + H2O (R06513, EC 4.2.1.46). Catalysed by dTDP-glucose 4,6-dehydratase: Dret_0307.
3. dTDP-4-oxo-6-deoxy-D-glucose => dTDP-4-dehydro-beta-L-rhamnose. Reaction R06514. No gene is listed for this step.
4. dTDP-4-dehydro-beta-L-rhamnose => dTDP-L-rhamnose. dTDP-L-rhamnose + NADP+ <=> dTDP-4-dehydro-beta-L-rhamnose + NADPH + H+ (R02777, EC 1.1.1.133). Catalysed by dTDP-4-dehydrorhamnose reductase: Dret_0306.

GDP-DDmanHep biosynthesis, sedoheptulose-7P => GDP-DDmanHep (module M01028, partly present):
1. Sedoheptulose 7-phosphate <=> D-glycero-alpha-D-manno-Heptose 7-phosphate (R09769, EC 5.3.1.28). Catalysed by D-sedoheptulose 7-phosphate isomerase: Dret_0686.
2. D-glycero-alpha-D-manno-Heptose 7-phosphate => D-glycero-alpha-D-manno-Heptose 1,7-bisphosphate. Reaction R09770. No gene is listed for this step.
3. D-glycero-alpha-D-manno-Heptose 1,7-bisphosphate => D-glycero-alpha-D-manno-Heptose 1-phosphate. D-glycero-alpha-D-manno-Heptose 1,7-bisphosphate + H2O <=> D-glycero-alpha-D-manno-Heptose 1-phosphate + Orthophosphate (R09771, EC 3.1.3.83). Catalysed by D-glycero-D-manno-heptose 1,7-bisphosphate phosphatase: Dret_0979.
4. D-glycero-alpha-D-manno-Heptose 1-phosphate => GDP-D-glycero-alpha-D-manno-heptose. Reaction R09772. No gene is listed for this step.

UDP-GalNAcA biosynthesis, UDP-GlcNAc => UDP-GalNAcA (module M01036, partly present):
1. UDP-N-acetyl-alpha-D-glucosamine => UDP-N-acetyl-2-amino-2-deoxy-D-glucuronate. UDP-N-acetyl-alpha-D-glucosamine + 2 NAD+ + H2O <=> UDP-N-acetyl-2-amino-2-deoxy-D-glucuronate + 2 NADH + 2 H+ (R00421, EC 1.1.1.136). Catalysed by UDP-N-acetyl-D-glucosamine/UDP-N-acetyl-D-galactosamine dehydrogenase: Dret_2415.
2. UDP-N-acetyl-2-amino-2-deoxy-D-glucuronate <=> UDP-N-acetyl-D-galactosaminuronic acid. Reaction R08706. No gene is listed for this step.
3. From the substrate of step 1: UDP-N-acetyl-alpha-D-glucosamine => UDP-N-acetyl-D-galactosamine. Reaction R00418. No gene is listed for this step.
4. UDP-N-acetyl-D-galactosamine => UDP-N-acetyl-D-galactosaminuronic acid. UDP-N-acetyl-D-galactosamine + 2 NAD+ + H2O <=> UDP-N-acetyl-D-galactosaminuronic acid + 2 NADH + 2 H+ (R06894, EC 1.1.1.-). Catalysed by UDP-N-acetyl-D-glucosamine/UDP-N-acetyl-D-galactosamine dehydrogenase: Dret_2415.

Further reactions:
* UDP-N-acetyl-alpha-D-glucosamine => UDP-2-acetamido-2,6-dideoxy-beta-L-arabino-hexos-4-ulose. UDP-N-acetyl-alpha-D-glucosamine <=> UDP-2-acetamido-2,6-dideoxy-beta-L-arabino-hexos-4-ulose + H2O (R09697, EC 4.2.1.115). Catalysed by UDP-N-acetylglucosamine 4,6-dehydratase: Dret_0609.
* UDP-glucose => UDP-glucuronate. UDP-glucose + H2O + 2 NAD+ <=> UDP-glucuronate + 2 NADH + 2 H+ (R00286, EC 1.1.1.22). Catalysed by UDPglucose 6-dehydrogenase: Dret_1693.
* UDP-N-acetyl-alpha-D-glucosamine <=> UDP-N-acetyl-D-mannosamine (R00420, EC 5.1.3.14). Catalysed by UDP-N-acetylglucosamine 2-epimerase (non-hydrolysing): Dret_0395.
* D-Mannose 1-phosphate <=> GDP-mannose. GTP + D-Mannose 1-phosphate <=> Diphosphate + GDP-mannose (R00885, EC 2.7.7.13). Catalysed by mannose-1-phosphate guanylyltransferase / mannose-6-phosphate isomerase: Dret_0269, Dret_0367.
* D-Glucose 1-phosphate <=> UDP-glucose. UTP + D-Glucose 1-phosphate <=> Diphosphate + UDP-glucose (R00289, EC 2.7.7.9). Catalysed by UTP--glucose-1-phosphate uridylyltransferase: Dret_1572, Dret_1722.
* N-Acetyl-alpha-D-glucosamine 1-phosphate => UDP-N-acetyl-alpha-D-glucosamine. UTP + N-Acetyl-alpha-D-glucosamine 1-phosphate <=> Diphosphate + UDP-N-acetyl-alpha-D-glucosamine (R00416, EC 2.7.7.23). Catalysed by bifunctional UDP-N-acetylglucosamine pyrophosphorylase / glucosamine-1-phosphate N-acetyltransferase: Dret_2210.

Compounds on the reference map, across all species:
UDP-glucose; UDP-N-acetyl-alpha-D-glucosamine; GDP-mannose; D-Glucose 1-phosphate; CMP-N-acetylneuraminate; UDP-glucuronate; D-Ribulose 5-phosphate; UDP-N-acetyl-D-galactosamine; N-Acetylneuraminate; D-Mannose 6-phosphate; GDP-L-fucose; CDP-glucose; D-Mannose 1-phosphate; N-Acetyl-D-mannosamine; dTDP-4-dehydro-beta-L-rhamnose; dTDP-glucose; Ferricytochrome b5; Ferrocytochrome b5; D-Arabinose 5-phosphate; UDP-N-acetyl-D-mannosamine; 3-Deoxy-D-manno-octulosonate; CDP-4-dehydro-6-deoxy-D-glucose; GDP-4-dehydro-6-deoxy-D-mannose; CDP-abequose; UDP-L-rhamnose; UDP-L-iduronate; GDP-6-deoxy-D-talose; GDP-6-deoxy-D-mannose; dTDP-6-deoxy-beta-L-talose; dTDP-L-rhamnose; N-Glycoloyl-neuraminate; CDP-3,6-dideoxy-D-glucose; CDP-3,6-dideoxy-D-mannose; CMP-N-glycoloylneuraminate; UDP-4-dehydro-6-deoxy-D-glucose; CMP-3-deoxy-D-manno-octulosonate; N-Acetyl-D-mannosamine 6-phosphate; dTDP-4-amino-4,6-dideoxy-D-glucose; CDP-4-dehydro-3,6-dideoxy-D-glucose; dTDP-4-amino-4,6-dideoxy-D-galactose; 3-Deoxy-D-manno-octulosonate 8-phosphate; N-Acetyl-alpha-D-glucosamine 1-phosphate; UDP-N-acetyl-2-amino-2-deoxy-D-glucuronate; UDP-2-acetamido-4-dehydro-2,6-dideoxyglucose; UDP-2-acetamido-4-amino-2,4,6-trideoxy-alpha-D-glucose; Sedoheptulose 7-phosphate; dTDP-4-acetamido-4,6-dideoxy-D-glucose; UDP-N-acetyl-D-mannosaminouronate; N-Acetylneuraminate 9-phosphate; ADP-D-glycero-beta-D-manno-heptose; ADP-L-glycero-beta-D-manno-heptose; dTDP-D-fucose; D-glycero-beta-D-manno-Heptose 7-phosphate; D-glycero-beta-D-manno-Heptose 1-phosphate; D-glycero-beta-D-manno-Heptose 1,7-bisphosphate; dTDP-4-oxo-6-deoxy-D-glucose; dTDP-3-oxo-6-deoxy-D-glucose; dTDP-3-amino-3,6-dideoxy-D-glucose; UDP-N-acetyl-D-galactosaminuronic acid; UDP-L-Ara4N; UDP-L-Ara4FN; UDP-L-Ara4O; Undecaprenyl phosphate alpha-L-Ara4FN; Undecaprenyl phosphate alpha-L-Ara4N; CDP-4-dehydro-3,6-dideoxy-D-glucose epimer; CDP-ascarylose; UDP-4-keto-rhamnose; UDP-2,3-diacetamido-2,3-dideoxy-alpha-D-glucuronate; UDP-2,3-diacetamido-2,3-dideoxy-alpha-D-mannuronate; UDP-2-acetamido-2,6-dideoxy-beta-L-arabino-hexos-4-ulose; D-glycero-alpha-D-manno-Heptose 7-phosphate; D-glycero-alpha-D-manno-Heptose 1,7-bisphosphate; D-glycero-alpha-D-manno-Heptose 1-phosphate; GDP-D-glycero-alpha-D-manno-heptose; dTDP-3-amino-3,6-dideoxy-alpha-D-galactopyranose; dTDP-3-dehydro-6-deoxy-alpha-D-galactopyranose; UDP-4-amino-4,6-dideoxy-N-acetyl-beta-L-altrosamine; UDP-2,4-bis(acetamido)-2,4,6-trideoxy-beta-L-altropyranose; 2,4-Bis(acetamido)-2,4,6-trideoxy-beta-L-altropyranose; Pseudaminic acid; CMP-pseudaminic acid; dTDP-3-acetamido-3,6-dideoxy-alpha-D-galactopyranose; UDP-N,N'-diacetylbacillosamine; UDP-2-acetamido-3-amino-2,3-dideoxy-alpha-D-glucuronate; UDP-2-acetamido-2-deoxy-alpha-D-ribo-hex-3-uluronate; dTDP-4-acetamido-4,6-dideoxy-alpha-D-galactose; N,N'-Diacetyllegionaminate; CMP-N,N'-diacetyllegionaminate; 2,4-Diacetamido-2,4,6-trideoxy-D-mannopyranose; GDP-4-dehydro-3,6-dideoxy-alpha-D-mannose; GDP-beta-L-colitose; GDP-4-amino-4,6-dideoxy-alpha-D-mannose; GDP-4-acetamido-4,6-dideoxy-alpha-D-mannose; dTDP-alpha-D-fucofuranose; UDP-2-acetamido-2,6-dideoxy-beta-L-talose; UDP-2-acetamido-2,6-dideoxy-beta-L-lyxo-4-hexulose; UDP-N-acetyl-beta-L-fucosamine; 3-Deoxy-D-glycero-D-galacto-non-2-ulopyranosonate; 3-Deoxy-D-glycero-D-galacto-non-2-ulopyranosonate 9-phosphate; CMP-3-deoxy-D-glycero-D-galacto-non-2-ulopyranosonate; UDP-2-acetamido-2-deoxy-alpha-D-galacturonamide; UDP-2,3-dideoxy-2-acetamido-3-acetamidino-alpha-D-mannuronic acid; UDP-2-acetamido-4-(D-alanylamino)-2,4,6-trideoxy-alpha-D-glucopyranose; UDP-2-acetamido-4-(D-alanylamino)-2,4,6-trideoxy-alpha-D-mannopyranose; 2-Acetamido-4-(D-alanylamino)-2,4,6-trideoxy-D-mannopyranose; 5-N-Acetyl-7-N-(D-alanyl)-legionaminic acid; CMP-5-N-acetyl-7-N-(D-alanyl)-legionaminic acid; UDP-2,4-diacetamido-2,4,6-trideoxy-beta-L-idose; UDP-2,4-diacetamido-2,4,6-trideoxy-beta-L-gulose; 2,4-Diacetamido-2,4,6-trideoxy-beta-L-gulose; 5,7-Diacetamido-3,5,7,9-tetradeoxy-L-glycero-D-galacto-non-2-ulosonic acid; CMP-5,7-diacetamido-3,5,7,9-tetradeoxy-L-glycero-D-galacto-non-2-ulosonic acid; dTDP-3-acetamido-3,6-dideoxy-alpha-D-glucose; UDP-2-acetamido-2,6-dideoxy-beta-L-mannose; UDP-2-acetamido-2,6-dideoxy-beta-L-glucose; UDP-2-acetamido-2,6-dideoxy-alpha-D-galactose; UDP-2-acetamido-2,6-dideoxy-alpha-D-glucose; UDP-2,6-dideoxy-2-acetamidino-beta-L-galactose; UDP-4-amino-4,6-dideoxy-N-acetyl-beta-L-idosamine; GDP-N-formyl-alpha-D-perosamine; UDP-2-acetamido-4-amino-2,4,6-trideoxy-D-galactose; UDP-2-acetamido-2-deoxy-L-altruronic acid; UDP-N-acetyl-alpha-D-xylosamine; UDP-yelosamine

Modules complete in this genome:
* CMP-KDO biosynthesis, ribulose-5P => CMP-KDO (M00063)
* ADP-LDmanHep biosynthesis, sedoheptulose-7P => ADP-LDmanHep (M00064)

Related pathways:
* Pentose phosphate pathway; Fructose and mannose metabolism; Amino sugar and nucleotide sugar metabolism; Lipopolysaccharide biosynthesis
